Peptidoglycan biosynthesis in Staphylothermus marinus F1
Subsystem of KBase model GCF_000015945.1, a genome-scale metabolic model of Staphylothermus marinus F1. It holds 5 reactions and 1 gene.
The model file names no subsystems; reactions are grouped by the subsystem or pathway that their identifiers have in BiGG, VMH, KEGG or MetaCyc, so a group may be only a fragment of its pathway.

1. Undecaprenyl-diphospho-N-acetylmuramoyl-(N-acetylglucosamine)-L-alanyl-gamma-D-glutamyl-L-lysyl-D-alanyl-D-alanine:ammonia ligase (ADP-forming) (rxn03407_c0), EC 6.3.5.-
   ATP + NH3 + Undecaprenyl-diphospho-N-acetylmuramoyl-(N-acetylglucosamine)-L-alanyl-gamma-D-glutamyl-L-lysyl-D-alanyl-D-alanine => ADP + Phosphate + H+ + Undecaprenyl-diphospho-N-acetylmuramoyl-(N-acetylglucosamine)-L-alanyl-D-isoglutaminyl-L-lysyl-D-alanyl-D-alanine  (cytosol)
   Genes: glnA

2. Undecaprenyl-diphosphate phosphohydrolase (rxn03901_c0), EC 3.6.1.27
   H2O + Bactoprenyl diphosphate => Phosphate + 2 H+ + Undecaprenylphosphate  (cytosol)

3. UDP-N-acetylmuramoyl-L-alanyl-gamma-D-glutamyl-meso-2,6-diaminopimeloyl-D-alanyl-D-alanine:undecaprenyl-phosphate phospho-N-acetylmuramoyl-pentapeptide-transferase (rxn03904_c0), EC 2.7.8.13
   Undecaprenylphosphate + UDP-N-acetylmuramoyl-L-alanyl-D-glutamyl-6-carboxy-L-lysyl-D-alanyl- D-alanine => UMP + Undecaprenyl-diphospho-N-acetylmuramoyl-L-alanyl-D-glutamyl-meso-2-6-diaminopimeloyl-D-alanyl-D-alanine  (cytosol)

4. UDP-N-acetyl-D-glucosamine:undecaprenyl-diphospho-N-acetylmuramoyl-L-alanyl-gamma-D-glutamyl-meso-2,6-diaminopimeloyl-D-alanyl-D-alanine 4-beta-N-acetylglucosaminlytransferase (rxn03408_c0), EC 2.4.1.227
   UDP-N-acetylglucosamine + Undecaprenyl-diphospho-N-acetylmuramoyl-L-alanyl-D-glutamyl-meso-2-6-diaminopimeloyl-D-alanyl-D-alanine => UDP + Undecaprenyl-diphospho-N-acetylmuramoyl--N-acetylglucosamine-L-ala-D-glu-meso-2-6-diaminopimeloyl-D-ala-D-ala  (cytosol)

5. Undecaprenyl-diphospho-N-acetylmuramoyl-(N-acetylglucosamine)- (rxn03409_c0), EC 6.3.1.2
   ATP + NH3 + Undecaprenyl-diphospho-N-acetylmuramoyl--N-acetylglucosamine-L-ala-D-glu-meso-2-6-diaminopimeloyl-D-ala-D-ala => ADP + Phosphate + H+ + Undecaprenyl-diphospho-N-acetylmuramoyl-(N-acetylglucosamine)-L-alanyl-D-glutaminyl-meso-2,6-diaminopimeloyl-D-alanyl-D-alanine  (cytosol)
   Genes: glnA